Organism: Canis lupus familiaris

Ligands in cell-cell communication lists:
LRRTM4: listed by ConnectomeDB2025; inferred from the human pair; PMID 23911103
SHH: listed by ConnectomeDB2025; inferred from the human pair; PMID 21339334
WNT3A: listed by ConnectomeDB2025; inferred from the human pair; PMID 27157618

Receptor: GPC5